# Protein homeostasis > ubiquitin-proteasome system > membrane-associated protein degradation > ER-associated protein degradation (ERAD) > HRD1 E3 ubiquitin ligase complex

Organism: Triticum aestivum
Source: MapMan bin assignment (PLAZA 5.0)

Protein homeostasis > ubiquitin-proteasome system > membrane-associated protein degradation > ER-associated protein degradation (ERAD) > HRD1 E3 ubiquitin ligase complex > E3 ubiquitin ligase component HRD1 (7):
- LOC123078088 (ERAD-associated E3 ubiquitin-protein ligase HRD1)
- LOC123150421 (ERAD-associated E3 ubiquitin-protein ligase HRD1)
- LOC123155978 (ERAD-associated E3 ubiquitin-protein ligase HRD1)
- LOC123165296 (ERAD-associated E3 ubiquitin-protein ligase HRD1)
- TraesCS1A03G0340200
- TraesCS3A03G0428100
- TraesCS7A03G0639600

Protein homeostasis > ubiquitin-proteasome system > membrane-associated protein degradation > ER-associated protein degradation (ERAD) > HRD1 E3 ubiquitin ligase complex > E2 ubiquitin-conjugating component Ubc7/13/14 (6):
- LOC123071363 (ubiquitin-conjugating enzyme E2 7)
- TraesCS3D03G0779700
- LOC123062535 (ubiquitin-conjugating enzyme E2 7)
- LOC123135992 (ubiquitin-conjugating enzyme E2 7)
- LOC123182266 (ubiquitin-conjugating enzyme E2 7)
- LOC123059106 (ubiquitin-conjugating enzyme E2 7)

Protein homeostasis > ubiquitin-proteasome system > membrane-associated protein degradation > ER-associated protein degradation (ERAD) > HRD1 E3 ubiquitin ligase complex > adaptor protein component HRD3 (3):
- LOC123085339 (ERAD-associated E3 ubiquitin-protein ligase component HRD3)
- LOC123092706 (ERAD-associated E3 ubiquitin-protein ligase component HRD3)
- LOC123098006 (ERAD-associated E3 ubiquitin-protein ligase component HRD3)

Protein homeostasis > ubiquitin-proteasome system > membrane-associated protein degradation > ER-associated protein degradation (ERAD) > HRD1 E3 ubiquitin ligase complex > substrate recruitment component OS9 (3):
- LOC123149533 (protein OS-9 homolog)
- LOC123159173 (protein OS-9 homolog)
- LOC123166925 (protein OS-9 homolog)

Protein homeostasis > ubiquitin-proteasome system > membrane-associated protein degradation > ER-associated protein degradation (ERAD) > HRD1 E3 ubiquitin ligase complex > associated plant-specific component EBS7 (3):
- LOC123119441 (uncharacterized LOC123119441)
- LOC123110485 (uncharacterized LOC123110485)
- LOC123102259 (uncharacterized LOC123102259)

Protein homeostasis > ubiquitin-proteasome system > membrane-associated protein degradation > ER-associated protein degradation (ERAD) > HRD1 E3 ubiquitin ligase complex > associated plant-specific component PAWH (3):
- LOC123122812 (uncharacterized LOC123122812)
- LOC123105008 (uncharacterized LOC123105008)
- LOC123113302 (uncharacterized LOC123113302)

Identifier: 19.2.4.2.1
Parent bin: Protein homeostasis > ubiquitin-proteasome system > membrane-associated protein degradation > ER-associated protein degradation (ERAD)
Child terms with annotated genes: Protein homeostasis > ubiquitin-proteasome system > membrane-associated protein degradation > ER-associated protein degradation (ERAD) > HRD1 E3 ubiquitin ligase complex > E3 ubiquitin ligase component HRD1 (7); Protein homeostasis > ubiquitin-proteasome system > membrane-associated protein degradation > ER-associated protein degradation (ERAD) > HRD1 E3 ubiquitin ligase complex > E2 ubiquitin-conjugating component Ubc7/13/14 (6); Protein homeostasis > ubiquitin-proteasome system > membrane-associated protein degradation > ER-associated protein degradation (ERAD) > HRD1 E3 ubiquitin ligase complex > adaptor protein component HRD3 (3); Protein homeostasis > ubiquitin-proteasome system > membrane-associated protein degradation > ER-associated protein degradation (ERAD) > HRD1 E3 ubiquitin ligase complex > substrate recruitment component OS9 (3); Protein homeostasis > ubiquitin-proteasome system > membrane-associated protein degradation > ER-associated protein degradation (ERAD) > HRD1 E3 ubiquitin ligase complex > associated plant-specific component EBS7 (3); Protein homeostasis > ubiquitin-proteasome system > membrane-associated protein degradation > ER-associated protein degradation (ERAD) > HRD1 E3 ubiquitin ligase complex > associated plant-specific component PAWH (3)
